MapMan bin: Lipid metabolism > glycerolipid biosynthesis > phosphatidate > plastidial phosphatidate biosynthesis > lysophosphatidate acyltransferase (ATS2)
Species: Miscanthus sinensis
Database: MapMan bin assignment (PLAZA 5.0)
Identifier: 5.2.1.1.3
Parent bin: Lipid metabolism > glycerolipid biosynthesis > phosphatidate > plastidial phosphatidate biosynthesis

Genes assigned to this bin (2):
- Misin01G193500
- Misin02G183000
